MapMan bin: Photosynthesis > photorespiration > hydroxypyruvate reductase activities > peroxisomal hydroxypyruvate reductase (HPR1)
Species: Brassica napus
Database: MapMan bin assignment (PLAZA 5.0)
Identifier: 1.3.6.1
Parent bin: Photosynthesis > photorespiration > hydroxypyruvate reductase activities

Genes assigned to this bin (2):
- A07p34520
- C06p42000
